Pathway: Glycolysis / Gluconeogenesis - Rana temporaria (common frog)
KEGG pathway rtem00010
Organism: Rana temporaria (common frog) (Eukaryotes > Animals > Amphibians > Anura)
Projected from a reference pathway through KEGG orthologs, so not all of it need apply to this organism.
Class: Metabolism > Carbohydrate metabolism

Glycolysis (Embden-Meyerhof pathway), glucose => pyruvate (module M00001, complete in this genome):
1. alpha-D-Glucose => alpha-D-Glucose 6-phosphate. ATP + alpha-D-Glucose <=> ADP + alpha-D-Glucose 6-phosphate (R01786, EC 2.7.1.1, 2.7.1.2). Catalysed by hexokinase: HK3 (120932192), 120932959, 120947147, 120947148; glucokinase: GCK (120933060). Alternatively: alpha-D-Glucose + ADP <=> alpha-D-Glucose 6-phosphate + AMP (R09085, EC 2.7.1.147). Catalysed by ADP-dependent glucokinase: ADPGK (120931508), 120937505.
2. alpha-D-Glucose 6-phosphate <=> D-Fructose 6-phosphate (R13199, EC 5.3.1.9). Catalysed by glucose-6-phosphate isomerase: GPI (120917856).
3. D-Fructose 6-phosphate => D-Fructose 1,6-bisphosphate. ATP + D-Fructose 6-phosphate <=> ADP + D-Fructose 1,6-bisphosphate (R00756, EC 2.7.1.11). Catalysed by 6-phosphofructokinase 1: 120929398, PFKP (120940064), PFKL (120943673).
4. D-Fructose 1,6-bisphosphate <=> Glycerone phosphate + D-Glyceraldehyde 3-phosphate (R01068, EC 4.1.2.13). Catalysed by fructose-bisphosphate aldolase, class I: 120909255, ALDOC (120927683), ALDOA (120943068).
5. Glycerone phosphate <=> D-Glyceraldehyde 3-phosphate. D-Glyceraldehyde 3-phosphate <=> Glycerone phosphate (R01015, EC 5.3.1.1). Catalysed by triosephosphate isomerase (TIM): TPI1 (120946607).
6. D-Glyceraldehyde 3-phosphate <=> 3-Phospho-D-glyceroyl phosphate. D-Glyceraldehyde 3-phosphate + Orthophosphate + NAD+ <=> 3-Phospho-D-glyceroyl phosphate + NADH + H+ (R01061, EC 1.2.1.12). Catalysed by glyceraldehyde 3-phosphate dehydrogenase (phosphorylating): 120946614, 120946615.
7. 3-Phospho-D-glyceroyl phosphate <=> 3-Phospho-D-glycerate. ATP + 3-Phospho-D-glycerate <=> ADP + 3-Phospho-D-glyceroyl phosphate (R01512, EC 2.7.2.3). Catalysed by phosphoglycerate kinase: 120913705.
8. 3-Phospho-D-glycerate <=> 2-Phospho-D-glycerate. 2-Phospho-D-glycerate <=> 3-Phospho-D-glycerate (R01518, EC 5.4.2.11). Catalysed by 2,3-bisphosphoglycerate-dependent phosphoglycerate mutase: PGAM2 (120933052), PGAM1 (120946642); bisphosphoglycerate/phosphoglycerate mutase: BPGM (120932636).
9. 2-Phospho-D-glycerate <=> Phosphoenolpyruvate. 2-Phospho-D-glycerate <=> Phosphoenolpyruvate + H2O (R00658, EC 4.2.1.11). Catalysed by enolase 1/2/3: ENO1 (120915439), ENO3 (120933657); enolase 4: ENO4 (120946799).
10. Phosphoenolpyruvate => Pyruvate. ATP + Pyruvate <=> ADP + Phosphoenolpyruvate (R00200, EC 2.7.1.40). Catalysed by pyruvate kinase: PKM (120931512); pyruvate kinase isozymes R/L: PKLR (120920890).

Gluconeogenesis, oxaloacetate => fructose-6P (module M00003, complete in this genome):
1. Oxaloacetate => Phosphoenolpyruvate. GTP + Oxaloacetate <=> GDP + Phosphoenolpyruvate + CO2 (R00431, EC 4.1.1.32). Catalysed by phosphoenolpyruvate carboxykinase (GTP): PCK1 (120918235), PCK2 (120941255). Alternatively: ITP + Oxaloacetate <=> IDP + Phosphoenolpyruvate + CO2 (R00726, EC 4.1.1.32). Catalysed by phosphoenolpyruvate carboxykinase (GTP): PCK1, PCK2.
2. Phosphoenolpyruvate <=> 2-Phospho-D-glycerate. Reaction R00658 (ENO1, ENO3, ENO4), as in step 9 of module M00001.
3. 2-Phospho-D-glycerate <=> 3-Phospho-D-glycerate. Reaction R01518 (PGAM2, PGAM1, BPGM), as in step 8 of module M00001.
4. 3-Phospho-D-glycerate <=> 3-Phospho-D-glyceroyl phosphate. Reaction R01512 (120913705), as in step 7 of module M00001.
5. 3-Phospho-D-glyceroyl phosphate <=> D-Glyceraldehyde 3-phosphate. Reaction R01061 (120946614, 120946615), as in step 6 of module M00001.
6. D-Glyceraldehyde 3-phosphate <=> Glycerone phosphate. Reaction R01015 (TPI1), as in step 5 of module M00001.
7. Glycerone phosphate + D-Glyceraldehyde 3-phosphate <=> D-Fructose 1,6-bisphosphate. Reaction R01068 (120909255, ALDOC, ALDOA), as in step 4 of module M00001.
8. D-Fructose 1,6-bisphosphate => D-Fructose 6-phosphate. D-Fructose 1,6-bisphosphate + H2O <=> D-Fructose 6-phosphate + Orthophosphate (R00762, EC 3.1.3.11). Catalysed by fructose-1,6-bisphosphatase I: 120941973, 120941989.

Pyruvate oxidation, pyruvate => acetyl-CoA (module M00307, complete in this genome):
1. Pyruvate + Thiamin diphosphate => 2-(alpha-Hydroxyethyl)thiamine diphosphate. Pyruvate + Thiamin diphosphate <=> 2-(alpha-Hydroxyethyl)thiamine diphosphate + CO2 (R00014, EC 1.2.4.1). Catalysed by pyruvate dehydrogenase E1 component subunit alpha: PDHA1 (120927505); pyruvate dehydrogenase E1 component subunit beta: PDHB (120945171).
2. 2-(alpha-Hydroxyethyl)thiamine diphosphate + Enzyme N6-(lipoyl)lysine <=> [Dihydrolipoyllysine-residue acetyltransferase] S-acetyldihydrolipoyllysine + Thiamin diphosphate (R03270, EC 1.2.4.1). Catalysed by pyruvate dehydrogenase E1 component subunit alpha: PDHA1; pyruvate dehydrogenase E1 component subunit beta: PDHB.
3. [Dihydrolipoyllysine-residue acetyltransferase] S-acetyldihydrolipoyllysine <=> Acetyl-CoA + Enzyme N6-(dihydrolipoyl)lysine. Acetyl-CoA + Enzyme N6-(dihydrolipoyl)lysine <=> CoA + [Dihydrolipoyllysine-residue acetyltransferase] S-acetyldihydrolipoyllysine (R02569, EC 2.3.1.12). Catalysed by pyruvate dehydrogenase E2 component (dihydrolipoyllysine-residue acetyltransferase): DLAT (120915148).
Alternative to steps 1-3: Pyruvate => Acetyl-CoA. Pyruvate + CoA + NAD+ <=> Acetyl-CoA + CO2 + NADH + H+ (R00209, EC 1.2.1.104). Catalysed by pyruvate dehydrogenase E1 component subunit alpha: PDHA1; pyruvate dehydrogenase E1 component subunit beta: PDHB; dihydrolipoyl dehydrogenase: DLD (120931784); pyruvate dehydrogenase E2 component (dihydrolipoyllysine-residue acetyltransferase): DLAT.
4. Enzyme N6-(dihydrolipoyl)lysine <=> Enzyme N6-(lipoyl)lysine. Enzyme N6-(dihydrolipoyl)lysine + NAD+ <=> Enzyme N6-(lipoyl)lysine + NADH + H+ (R07618, EC 1.8.1.4). Catalysed by dihydrolipoyl dehydrogenase: DLD.

Further reactions:
alpha-D-Glucose <=> beta-D-Glucose (R01602, EC 5.1.3.3). Catalysed by aldose 1-epimerase: GALM (120937503).
beta-D-Glucose => beta-D-Glucose 6-phosphate. ATP + beta-D-Glucose <=> ADP + beta-D-Glucose 6-phosphate (R01600, EC 2.7.1.1, 2.7.1.2). Catalysed by hexokinase: HK3, 120932959, 120947147, 120947148; glucokinase: GCK.
beta-D-Glucose <=> beta-D-Glucose 6-phosphate. beta-D-Glucose + ADP <=> beta-D-Glucose 6-phosphate + AMP (R09086, EC 2.7.1.147). Catalysed by ADP-dependent glucokinase: ADPGK, 120937505.
alpha-D-Glucose 6-phosphate => alpha-D-Glucose. alpha-D-Glucose 6-phosphate + H2O <=> alpha-D-Glucose + Orthophosphate (R01788, EC 3.1.3.9). Catalysed by glucose-6-phosphatase: G6PC1 (120918227), G6PC3 (120918435).
alpha-D-Glucose 6-phosphate <=> beta-D-Glucose 6-phosphate (R02739, EC 5.3.1.9). Catalysed by glucose-6-phosphate isomerase: GPI.
alpha-D-Glucose 6-phosphate <=> beta-D-Fructose 6-phosphate (R02740, EC 5.3.1.9). Catalysed by glucose-6-phosphate isomerase: GPI.
3-Phospho-D-glyceroyl phosphate <=> 2,3-Bisphospho-D-glycerate (R01662, EC 5.4.2.4). Catalysed by bisphosphoglycerate/phosphoglycerate mutase: BPGM.
2,3-Bisphospho-D-glycerate <=> 3-Phospho-D-glycerate. 2,3-Bisphospho-D-glycerate + Protein histidine <=> 3-Phospho-D-glycerate + Protein N(tau)-phospho-L-histidine (R01516, EC 5.4.2.11). Catalysed by bisphosphoglycerate/phosphoglycerate mutase: BPGM.
2,3-Bisphospho-D-glycerate => 2-Phospho-D-glycerate. 2,3-Bisphospho-D-glycerate + H2O <=> 2-Phospho-D-glycerate + Orthophosphate (R09532, EC 3.1.3.80). Catalysed by multiple inositol-polyphosphate phosphatase / 2,3-bisphosphoglycerate 3-phosphatase: MINPP1 (120947076).
Acetate => Acetyl-CoA. ATP + Acetate + CoA <=> AMP + Diphosphate + Acetyl-CoA (R00235, EC 6.2.1.1). Catalysed by acetyl-CoA synthetase: ACSS2 (120918824), ACSS1 (120937634), 120940876.
Acetaldehyde <=> Acetate. Acetaldehyde + NAD+ + H2O <=> Acetate + NADH + H+ (R00710, EC 1.2.1.3). Catalysed by aldehyde dehydrogenase (NAD+): ALDH16A1 (120916579), ALDH3A2 (120926739), ALDH2 (120933332), ALDH1B1 (120946206); aldehyde dehydrogenase family 9 member A1: ALDH9A1 (120945531); aldehyde dehydrogenase family 7 member A1: ALDH7A1 (120932308).
Acetaldehyde <=> Acetate. Acetaldehyde + NADP+ + H2O <=> Acetate + NADPH + H+ (R00711, EC 1.2.1.5). Catalysed by aldehyde dehydrogenase (NAD(P)+): 120928832, 120938081.
(S)-Lactate <=> Pyruvate. (S)-Lactate + NAD+ <=> Pyruvate + NADH + H+ (R00703, EC 1.1.1.27). Catalysed by L-lactate dehydrogenase: 120917016, 120932658, 120938839.
Ethanol <=> Acetaldehyde. Ethanol + NADP+ <=> Acetaldehyde + NADPH + H+ (R00746, EC 1.1.1.2). Catalysed by alcohol dehydrogenase (NADP+): AKR1A1 (120946163).
Ethanol <=> Acetaldehyde. Ethanol + NAD+ <=> Acetaldehyde + NADH + H+ (R00754, EC 1.1.1.1). Catalysed by S-(hydroxymethyl)glutathione dehydrogenase / alcohol dehydrogenase: 120917134; alcohol dehydrogenase 1/7: 120917157, 120917164, 120917170, 120917179, 120917188; alcohol dehydrogenase 4: 120917148.
D-Glucose 1-phosphate <=> alpha-D-Glucose 6-phosphate (R00959, EC 5.4.2.2). Catalysed by phosphoglucomutase: PGM1 (120946068); phosphoglucomutase / phosphopentomutase: PGM2 (120924280).

Modules complete in this genome:
Glycolysis, core module involving three-carbon compounds (M00002)
Gluconeogenesis, oxaloacetate => fructose-6P (M00003)
Glycolysis (Embden-Meyerhof pathway), glucose => pyruvate (M00001)
Pyruvate oxidation, pyruvate => acetyl-CoA (M00307)
